Phosphotransferase system (PTS) - Lentilactobacillus curieae
KEGG pathway lcu02060
Organism: Lentilactobacillus curieae (Prokaryotes > Bacteria > Bacilli > Lentilactobacillus)
Genes are placed on KEGG's reference pathway by orthology. The organism may not use every step.
Class: Environmental Information Processing > Membrane transport

[Interactions and regulation (reference wiring, genes placed by orthology)]
- PL11_006995 [ptsI] activates PL11_006990 [ptsH] by phosphorylation.
- PL11_006990 [ptsH] activates PL11_002180 [scrA], the complex of PL11_007350 [celA] + PL11_007355 [celC], the complex of PL11_007555 [manZ] + PL11_007550 [manY] + PL11_007540 [manXa]/PL11_007545 [manX] and PL11_002875 [gatC] by phosphorylation.
- The complex of PL11_007555 [manZ] + PL11_007550 [manY] + PL11_007540 [manXa]/PL11_007545 [manX] is linked to D-Mannose 6-phosphate (relation type not given).
- PL11_002180 [scrA] is linked to Sucrose 6-phosphate (relation type not given).
- PL11_002875 [gatC] is linked to Galactitol 1-phosphate (relation type not given).
- The complex of PL11_007350 [celA] + PL11_007355 [celC] is linked to N,N'-Diacetylchitobiose 6'-phosphate/6-Phospho-beta-D-glucosyl-(1,4)-D-glucose (relation type not given).
- D-Mannose is linked to the complex of PL11_007555 [manZ] + PL11_007550 [manY] + PL11_007540 [manXa]/PL11_007545 [manX] (relation type not given).
- Sucrose is linked to PL11_002180 [scrA] (relation type not given).
- Galactitol is linked to PL11_002875 [gatC] (relation type not given).
- Cellobiose/Chitobiose is linked to the complex of PL11_007350 [celA] + PL11_007355 [celC] (relation type not given).

[Genes]
- PL11_006995: phosphoenolpyruvate--protein phosphotransferase [K08483; EC 2.7.3.9]
- PL11_006990: phosphocarrier protein HPr [K02784]
- PL11_002180: PTS sucrose transporter subunit IIABC [K02810; EC 2.7.1.211]
- PL11_007355: PTS lactose/cellobiose transporter subunit IIA [K02759; EC 2.7.1.196, 2.7.1.205]
- PL11_007350: PTS lactose transporter subunit IIB [K02760; EC 2.7.1.196, 2.7.1.205]
- PL11_007540: hypothetical protein [K02793; EC 2.7.1.191]
- PL11_007545: PTS fructose transporter subunit IIB [K02794; EC 2.7.1.191]
- PL11_007550: hypothetical protein [K02795]
- PL11_007555: hypothetical protein [K02796]
- PL11_002875: PTS sugar transporter subunit IIC [K02775]
